L-phenylalanine degradation in Kalanchoe fedtschenkoi

Class: Amino-acid degradation. Proteins placed by automatic annotation (unreviewed entries).

Sub-pathway: acetoacetate and fumarate from L-phenylalanine
Step 4 of 6: homogentisate 1,2-dioxygenase (EC 1.13.11.5). Genes: Kaladp0011s1341.v1.1 (A0A7N0SY26)
  homogentisate + O2 = 4-maleylacetoacetate + H(+) [RHEA:15449]
Step 6 of 6: fumarylacetoacetase (EC 3.7.1.2). Genes: Kaladp0060s0413.v1.1 (A0A7N0UD82)
  4-fumarylacetoacetate + H2O = acetoacetate + fumarate + H(+) [RHEA:10244]

Not placed at a step:
Other members. Genes: Kaladp0630s0017.v1.1 (A0A7N1A8Y0)
